S-adenosyl-L-methionine biosynthesis in Lihuaxuella thermophila

Class: Amino-acid biosynthesis. Proteins placed by automatic annotation (unreviewed entries).

Sub-pathway: S-adenosyl-L-methionine from L-methionine
Step 1 of 1: methionine adenosyltransferase (EC 2.5.1.6). Genes: metK (SAMN05444955_10237, A0A1H8B6R0)
  L-methionine + ATP + H2O = S-adenosyl-L-methionine + phosphate + diphosphate [RHEA:21080]
